AGORA2 Clostridiales incertae sedis nov ERR1022334: Pyrimidine synthesis
Organism: Clostridiales incertae sedis nov ERR1022334
18 reactions and 11 genes.

- 2 ATP + L-glutamine + H2O + Bicarbonate => 2 ADP + Carbamoyl phosphate + L-glutamate + 2 H+ + phosphate in the cytosol. Carbamoyl-Phosphate Synthase (Glutamine-Hydrolysing) (EC 6.3.5.5), encoded by Clostridiales_incertae_sedis_nov_ERR1022334.RAST.CDS.1282 and Clostridiales_incertae_sedis_nov_ERR1022334.RAST.CDS.1283.
- L-aspartate + Carbamoyl phosphate => N-Carbamoyl-L-aspartate + H+ + phosphate in the cytosol. aspartate carbamoyltransferase (EC 2.1.3.2), encoded by Clostridiales_incertae_sedis_nov_ERR1022334.RAST.CDS.1934 or Clostridiales_incertae_sedis_nov_ERR1022334.RAST.CDS.1933.
- (S)-dihydroorotate + H2O <=> N-Carbamoyl-L-aspartate + H+ in the cytosol. Dihydroorotase (EC 3.5.2.3), encoded by Clostridiales_incertae_sedis_nov_ERR1022334.RAST.CDS.1928.
- ATP + L-glutamine + H2O + UTP => ADP + CTP + L-glutamate + 2 H+ + phosphate in the cytosol. CTP Synthase (Glutamine) (EC 6.3.4.2), encoded by Clostridiales_incertae_sedis_nov_ERR1022334.RAST.CDS.1027.
- (S)-dihydroorotate + NAD+ <=> H+ + NADH + Orotate in the cytosol. dihydoorotic acid dehydrogenase NAD, encoded by Clostridiales_incertae_sedis_nov_ERR1022334.RAST.CDS.1930 or Clostridiales_incertae_sedis_nov_ERR1022334.RAST.CDS.1929.
- Orotate + 5-Phospho-alpha-D-ribose 1-diphosphate => Orotidine 5-phosphate + Diphosphate in the cytosol. Orotidine-5-phosphate pyrophosphate phosphoribosyltransferase (EC 2.4.2.10), encoded by Clostridiales_incertae_sedis_nov_ERR1022334.RAST.CDS.1932.
- H+ + Orotidine 5-phosphate => CO2 + UMP in the cytosol. Orotidine-5-Phosphate Decarboxylase (EC 4.1.1.23), encoded by Clostridiales_incertae_sedis_nov_ERR1022334.RAST.CDS.1931.
- Cytidine + dCTP => CMP + dCDP + H+ in the cytosol. cytidine kinase (dCTP:Cytidine) (EC 2.7.1.48), encoded by Clostridiales_incertae_sedis_nov_ERR1022334.RAST.CDS.2304.
- Cytidine + dUTP => CMP + dUDP + H+ in the cytosol. cytidine kinase (dUTP:Cytidine) (EC 2.7.1.48), encoded by Clostridiales_incertae_sedis_nov_ERR1022334.RAST.CDS.2304.
- Cytidine + dATP => CMP + dADP + H+ in the cytosol. cytidine kinase (dATP:Cytidine) (EC 2.7.1.48), encoded by Clostridiales_incertae_sedis_nov_ERR1022334.RAST.CDS.2304.
- Cytidine + dGTP => CMP + dGDP + H+ in the cytosol. cytidine kinase (dGTP:Cytidine) (EC 2.7.1.48), encoded by Clostridiales_incertae_sedis_nov_ERR1022334.RAST.CDS.2304.
- Cytidine + dTTP => CMP + dTDP + H+ in the cytosol. cytidine kinase (dTTP:Cytidine) (EC 2.7.1.48), encoded by Clostridiales_incertae_sedis_nov_ERR1022334.RAST.CDS.2304.
- Uridine + UTP => H+ + UDP + UMP in the cytosol. uridine kinase (UTP:Uridine) (EC 2.7.1.48), encoded by Clostridiales_incertae_sedis_nov_ERR1022334.RAST.CDS.2304.
- dCTP + Uridine => dCDP + H+ + UMP in the cytosol. uridine kinase (dCTP:Uridine) (EC 2.7.1.48), encoded by Clostridiales_incertae_sedis_nov_ERR1022334.RAST.CDS.2304.
- dUTP + Uridine => dUDP + H+ + UMP in the cytosol. uridine kinase (dUTP:Uridine) (EC 2.7.1.48), encoded by Clostridiales_incertae_sedis_nov_ERR1022334.RAST.CDS.2304.
- dATP + Uridine => dADP + H+ + UMP in the cytosol. uridine kinase (dATP:Uridine) (EC 2.7.1.48), encoded by Clostridiales_incertae_sedis_nov_ERR1022334.RAST.CDS.2304.
- dGTP + Uridine => dGDP + H+ + UMP in the cytosol. uridine kinase (dGTP:Uridine) (EC 2.7.1.48), encoded by Clostridiales_incertae_sedis_nov_ERR1022334.RAST.CDS.2304.
- dTTP + Uridine => dTDP + H+ + UMP in the cytosol. uridine kinase (dTTP:Uridine) (EC 2.7.1.48), encoded by Clostridiales_incertae_sedis_nov_ERR1022334.RAST.CDS.2304.